Mismatch repair - Magnetospirillum gryphiswaldense MSR-1
KEGG pathway mgry03430
Organism: Magnetospirillum gryphiswaldense MSR-1 (Prokaryotes > Bacteria > Alphaproteobacteria > Magnetospirillum)
Genes are placed on KEGG's reference pathway by orthology. The organism may not use every step.
Class: Genetic Information Processing > Replication and repair

DNA mismatch repair (MMR) is a highly conserved biological pathway that plays a key role in maintaining genomic stability. MMR corrects DNA mismatches generated during DNA replication, thereby preventing mutations from becoming permanent in dividing cells. MMR also suppresses homologous recombination and was recently shown to play a role in DNA damage signaling. Defects in MMR are associated with genome-wide instability, predisposition to certain types of cancer including HNPCC, resistance to certain chemotherapeutic agents, and abnormalities in meiosis and sterility in mammalian systems. The Escherichia coli MMR pathway has been extensively studied and is well characterized. In E. coli, the mismatch-activated MutS-MutL-ATP complex licenses MutH to incise the nearest unmethylated GATC sequence. UvrD and an exonuclease generate a gap. This gap is filled by pol III and DNA ligase. The GATC sites are then methylated by Dam. Several human MMR proteins have been identified based on their homology to E. coli MMR proteins. These include human homologs of MutS and MutL. Although E. coli MutS and MutL proteins are homodimers, human MutS and MutL homologs are heterodimers. The role of hemimethylated dGATC sites as a signal for strand discrimination is not conserved from E. coli to human. Human MMR is presumed to be nick-directed in vivo, and is thought to discriminate daughter and template strands using a strand-specific nick.

## Genes
* mutS (MSR1_29370): DNA mismatch repair protein MutS [K03555]
* mutL (MSR1_38410): DNA mismatch repair protein MutL [K03572]
* pcrA (MSR1_25620): ATP-dependent DNA helicase PcrA [K03657; EC 5.6.2.4]
* xseA (MSR1_27680): Exodeoxyribonuclease 7 large subunit [K03601; EC 3.1.11.6]
* xseB (MSR1_09790): Exodeoxyribonuclease 7 small subunit [K03602; EC 3.1.11.6]
* recJ (MSR1_23670): Single-stranded-DNA-specific exonuclease RecJ [K07462; EC 3.1.-.-]
* ssb (MSR1_12610): Single-stranded DNA-binding protein [K03111]
* dnaE1 (MSR1_11540): DNA polymerase III subunit alpha [K02337; EC 2.7.7.7]
* dnaN (MSR1_00020): DNA polymerase III subunit beta [K02338; EC 2.7.7.7]
* dnaX_2 (MSR1_36710): DNA polymerase III subunit tau [K02343; EC 2.7.7.7]
* MSR1_31800: DNA polymerase III subunit delta [K02340; EC 2.7.7.7]
* dnaX_1 (MSR1_11380): DNA polymerase III subunit tau [K02341; EC 2.7.7.7]
* polC_1 (MSR1_01840): DNA polymerase III PolC-type [K02342; EC 2.7.7.7]
* polC_4 (MSR1_27230): DNA polymerase III PolC-type [K02342; EC 2.7.7.7]
* polC_3 (MSR1_20740): DNA polymerase III PolC-type [K02342; EC 2.7.7.7]
* dnaQ (MSR1_30350): DNA polymerase III subunit epsilon [K02342; EC 2.7.7.7]
* polC_2 (MSR1_07180): DNA polymerase III PolC-type [K02342; EC 2.7.7.7]
* MSR1_24150: DNA polymerase III subunit chi [K02339; EC 2.7.7.7]
* ligA (MSR1_21750): DNA ligase [K01972; EC 6.5.1.2]
* dpnM (MSR1_30650): Modification methylase DpnIIA [K06223; EC 2.1.1.72]
